Molybdopterin biosynthesis in Oceanisphaera arctica

Class: Cofactor biosynthesis. Proteins placed by automatic annotation (unreviewed entries).

Member: molybdopterin synthase (EC 2.8.1.12). Genes: UN63_04025 (A0A2P5TQ07)
  2 [molybdopterin-synthase sulfur-carrier protein]-C-terminal-Gly-aminoethanethioate + cyclic pyranopterin phosphate + H2O = molybdopterin + 2 [molybdopterin-synthase sulfur-carrier protein]-C-terminal Gly-Gly + 2 H(+) [RHEA:26333]
Member: molybdopterin molybdotransferase (EC 2.10.1.1). Genes: UN63_01370 (A0A2P5TQX7)
  adenylyl-molybdopterin + molybdate = Mo-molybdopterin + AMP + H(+) [RHEA:35047]
Member: GTP 3',8-cyclase (EC 4.1.99.22). Genes: moaA (UN63_04045, A0A2P5TQ04)
  GTP + AH2 + S-adenosyl-L-methionine = (8S)-3',8-cyclo-7,8-dihydroguanosine 5'-triphosphate + 5'-deoxyadenosine + L-methionine + A + H(+) [RHEA:49576]
Member: cyclic pyranopterin monophosphate synthase (EC 4.6.1.17). Genes: moaC (UN63_04035, A0A2P5TPX5)
  (8S)-3',8-cyclo-7,8-dihydroguanosine 5'-triphosphate = cyclic pyranopterin phosphate + diphosphate [RHEA:49580]
Other members. Genes: UN63_04030 (A0A2P5TPU8), UN63_04040 (A0A2P5TPV3)
